# RNA processing > RNA surveillance > mRNA deadenylation-dependent decay > mRNA helicase (DHH1/DDX6)

Organism: Tarenaya hassleriana
Source: MapMan bin assignment (PLAZA 5.0)

Genes assigned to this bin (3):
- THA.LOC104817284
- THA.LOC104814100
- THA.LOC104817022

Identifier: 16.4.2.6
Parent bin: RNA processing > RNA surveillance > mRNA deadenylation-dependent decay
